Ligand: PDGFA
Organism: Equus caballus

Receptors in cell-cell communication lists:
1. PDGFRA: listed by ConnectomeDB2025; inferred from the human pair; PMID 2544881